Glutathione metabolism in Pseudomonas syringae

Class: Sulfur metabolism. Proteins placed by automatic annotation (unreviewed entries).

Member: glutathione gamma-glutamate hydrolase (EC 3.4.19.13); gamma-glutamyltransferase (EC 2.3.2.2). Genes: IV01_18055 (A0A085VEL3)
  glutathione + H2O = L-cysteinylglycine + L-glutamate [RHEA:28807]
  an S-substituted glutathione + H2O = an S-substituted L-cysteinylglycine + L-glutamate [RHEA:59468]
  an N-terminal (5-L-glutamyl)-[peptide] + an alpha-amino acid = 5-L-glutamyl amino acid + an N-terminal L-alpha-aminoacyl-[peptide] [RHEA:23904]
Member: glutathione gamma-glutamate hydrolase (EC 3.4.19.13); gamma-glutamyltransferase (EC 2.3.2.2). Genes: IV01_00055 (A0A085VRE3)
  an S-substituted glutathione + H2O = an S-substituted L-cysteinylglycine + L-glutamate [RHEA:59468]
  glutathione + H2O = L-cysteinylglycine + L-glutamate [RHEA:28807]
  an N-terminal (5-L-glutamyl)-[peptide] + an alpha-amino acid = 5-L-glutamyl amino acid + an N-terminal L-alpha-aminoacyl-[peptide] [RHEA:23904]
